# Ppp1cc
Organism: Mus musculus (translated from human by orthology)
Modification: phosphorylation
Protein name: Serine/threonine-protein phosphatase PP1-gamma catalytic subunit

Substrates and sites (the sources may list a subunit or partner of the modifying enzyme):
1. Ahcyl1: Ser68 [SIGNOR; PMID 17635105]
2. Akt1: Ser473 [SIGNOR; PMID 14633703]
3. Axin1: Ser75 [SIGNOR; PMID 17318175]; Ser77 [SIGNOR; PMID 17318175]; Ser217 [SIGNOR; PMID 17318175]
4. Casp2: Ser164 [SIGNOR; PMID 19531356]
5. Cdk9: Ser175 [SIGNOR; PMID 21533037]; Thr186 [SIGNOR; PMID 21533037]
6. Nos3: Thr494 [SIGNOR; PMID 19036824]
7. Tp53: Ser18 [SIGNOR; PMID 16501611]; Ser37 [SIGNOR; PMID 16501611]
8. Trp53: Ser18 [SIGNOR; PMID 16501611]